Organism: Sphingobium fluviale. Proteins placed by automatic annotation (unreviewed entries).

Sub-pathway: 7,8-dihydroneopterin triphosphate from GTP
Step 1 of 1: GTP cyclohydrolase I (EC 3.5.4.16). Genes: folE (EQG66_04580, A0A4Q1KK94)
  GTP + H2O = 7,8-dihydroneopterin 3'-triphosphate + formate + H(+) [RHEA:17473]

Pathway: 7,8-dihydroneopterin triphosphate biosynthesis (cofactor biosynthesis) in Sphingobium fluviale.
